Nitrotoluene degradation - Francisella salina
KEGG pathway frt00633
Organism: Francisella salina (Prokaryotes > Bacteria > other Gammaproteobacteria > Francisella)
Projected from a reference pathway through KEGG orthologs, so not all of it need apply to this organism.
Class: Metabolism > Xenobiotics biodegradation and metabolism

[Reactions]
- Trinitrotoluene => 4-Hydroxylamino-2,6-dinitrotoluene. Trinitrotoluene + 2 NADPH + 2 H+ <=> 4-Hydroxylamino-2,6-dinitrotoluene + 2 NADP+ + H2O (R08014, EC 1.-.-.-). Catalysed by nitroreductase / dihydropteridine reductase: F7308_0210.
- Trinitrotoluene => 4-Hydroxylamino-2,6-dinitrotoluene. Trinitrotoluene + 2 NADH + 2 H+ <=> 4-Hydroxylamino-2,6-dinitrotoluene + 2 NAD+ + H2O (R08017, EC 1.-.-.-). Catalysed by nitroreductase / dihydropteridine reductase: F7308_0210.
- Trinitrotoluene => 2-Hydroxylamino-4,6-dinitrotoluene. Trinitrotoluene + 2 NADH + 2 H+ <=> 2-Hydroxylamino-4,6-dinitrotoluene + 2 NAD+ + H2O (R08042, EC 1.-.-.-). Catalysed by nitroreductase / dihydropteridine reductase: F7308_0210.
